A KEGG organism pathway
Organism: Rickettsia asiatica (Prokaryotes > Bacteria > Alphaproteobacteria > Rickettsia)
The steps and any description are KEGG's general ones. This genome's genes are matched to them by orthology.

Interactions and regulation (reference wiring, genes placed by orthology)
Key: -> activation, -| inhibition, => induced expression, =| repressed expression, --- binding, -+- dissociation, ..> indirect effect, -/- lost interaction, ... state change.
Lipopolysaccharide is linked to the complex of RAS_00030 [wzt] + RAS_00040 [wzm] (relation type not given)
Lipoprotein is linked to the complex of lolD + RAS_12150 [lolC_E_F] (relation type not given)
Heme is linked to RAS_14300 [ccmC] (relation type not given)
Phospholipid is linked to the complex of RAS_01170 [mlaF] + RAS_01180 [mlaE] + RAS_01220 [mlaC] + RAS_13000 [mlaD] (relation type not given)
Zinc cation is linked to the complex of znuC + RAS_10740 [znuB] + RAS_00250 [znuA] (relation type not given)
Biotin is linked to bioY (relation type not given)
Biotin is linked to bioY (relation type not given)

Genes
RAS_01220: toluene ABC transporter substrate-binding protein [K07323]
RAS_13000: outer membrane lipid asymmetry maintenance protein MlaD [K02067]
RAS_01180: putative ABC transporter permease protein [K02066]
RAS_01170: organic solvent ABC transporter ATP-binding protein [K02065]
RAS_00250: hypothetical protein [K09815]
RAS_10740: hypothetical protein [K09816]
znuC (RAS_14350): zinc import ATP-binding protein ZnuC [K09817; EC 7.2.2.20]
bioY (RAS_08330): putative biotin transporter BioY [K03523]
RAS_00040: transport permease protein [K09690]
RAS_00030: ABC transporter ATP-binding protein [K09691; EC 7.5.2.14]
RAS_12150: multidrug ABC transporter substrate-binding protein [K09808]
lolD (RAS_12160): lipoprotein-releasing system ATP-binding protein LolD [K09810; EC 7.6.2.-]
RAS_14300: heme exporter protein [K02195]

The pathway described above: ABC transporters - Rickettsia asiatica
KEGG pathway ras02010
Class: Environmental Information Processing > Membrane transport

The ATP-binding cassette (ABC) transporters form one of the largest known protein families, and are widespread in bacteria, archaea, and eukaryotes. They couple ATP hydrolysis to active transport of a wide variety of substrates such as ions, sugars, lipids, sterols, peptides, proteins, and drugs. The structure of a prokaryotic ABC transporter usually consists of three components; typically two integral membrane proteins each having six transmembrane segments, two peripheral proteins that bind and hydrolyze ATP, and a periplasmic (or lipoprotein) substrate-binding protein. Many of the genes for the three components form operons as in fact observed in many bacterial and archaeal genomes. On the other hand, in a typical eukaryotic ABC transporter, the membrane spanning protein and the ATP-binding protein are fused, forming a multi-domain protein with the membrane-spanning domain (MSD) and the nucleotide-binding domain (NBD).
